# Purine metabolism - Entomomonas asaccharolytica
KEGG pathway eaz00230
Organism: Entomomonas asaccharolytica (Prokaryotes > Bacteria > other Gammaproteobacteria > Entomomonas)
Derived from the reference map by orthology, which does not show that the pathway is active here.
Class: Metabolism > Nucleotide metabolism

De novo purine biosynthesis, PRPP + glutamine => IMP (module M00048, complete in this genome)
Step 1: 5-Phospho-alpha-D-ribose 1-diphosphate + L-Glutamine => 5-Phosphoribosylamine. 5-Phosphoribosylamine + Diphosphate + L-Glutamate <=> L-Glutamine + 5-Phospho-alpha-D-ribose 1-diphosphate + H2O (R01072, EC 2.4.2.14). Catalysed by amidophosphoribosyltransferase: purF (JHT90_05125).
Step 2: 5-Phosphoribosylamine => 5'-Phosphoribosylglycinamide. ATP + 5-Phosphoribosylamine + Glycine <=> ADP + Orthophosphate + 5'-Phosphoribosylglycinamide (R04144, EC 6.3.4.13). Catalysed by phosphoribosylamine---glycine ligase: purD (JHT90_07405).
Step 3: 5'-Phosphoribosylglycinamide => 5'-Phosphoribosyl-N-formylglycinamide. 10-Formyltetrahydrofolate + 5'-Phosphoribosylglycinamide <=> Tetrahydrofolate + 5'-Phosphoribosyl-N-formylglycinamide (R04325, EC 2.1.2.2). Catalysed by phosphoribosylglycinamide formyltransferase 1: purN (JHT90_00670). Alternatively: Formate + ATP + 5'-Phosphoribosylglycinamide <=> ADP + Orthophosphate + 5'-Phosphoribosyl-N-formylglycinamide (R06974, EC 6.3.1.21). Catalysed by phosphoribosylglycinamide formyltransferase 2: purT (JHT90_02795).
Step 4: 5'-Phosphoribosyl-N-formylglycinamide => 2-(Formamido)-N1-(5'-phosphoribosyl)acetamidine. ATP + 5'-Phosphoribosyl-N-formylglycinamide + L-Glutamine + H2O <=> ADP + Orthophosphate + 2-(Formamido)-N1-(5'-phosphoribosyl)acetamidine + L-Glutamate (R04463, EC 6.3.5.3). Catalysed by phosphoribosylformylglycinamidine synthase: purL (JHT90_03830).
Step 5: 2-(Formamido)-N1-(5'-phosphoribosyl)acetamidine => Aminoimidazole ribotide. ATP + 2-(Formamido)-N1-(5'-phosphoribosyl)acetamidine <=> ADP + Orthophosphate + Aminoimidazole ribotide (R04208, EC 6.3.3.1). Catalysed by phosphoribosylformylglycinamidine cyclo-ligase: purM (JHT90_00665).
Step 6: Aminoimidazole ribotide => 5-Carboxyamino-1-(5-phospho-D-ribosyl)imidazole. ATP + Aminoimidazole ribotide + HCO3- <=> ADP + Orthophosphate + 5-Carboxyamino-1-(5-phospho-D-ribosyl)imidazole (R07404, EC 6.3.4.18). Catalysed by 5-(carboxyamino)imidazole ribonucleotide synthase: JHT90_13590.
Step 7: 5-Carboxyamino-1-(5-phospho-D-ribosyl)imidazole <=> 1-(5-Phospho-D-ribosyl)-5-amino-4-imidazolecarboxylate (R07405, EC 5.4.99.18). Catalysed by 5-(carboxyamino)imidazole ribonucleotide mutase: purE (JHT90_13595).
Step 8: 1-(5-Phospho-D-ribosyl)-5-amino-4-imidazolecarboxylate <=> 1-(5'-Phosphoribosyl)-5-amino-4-(N-succinocarboxamide)-imidazole. ATP + 1-(5-Phospho-D-ribosyl)-5-amino-4-imidazolecarboxylate + L-Aspartate <=> ADP + Orthophosphate + 1-(5'-Phosphoribosyl)-5-amino-4-(N-succinocarboxamide)-imidazole (R04591, EC 6.3.2.6). Catalysed by phosphoribosylaminoimidazole-succinocarboxamide synthase: purC (JHT90_04800).
Step 9: 1-(5'-Phosphoribosyl)-5-amino-4-(N-succinocarboxamide)-imidazole <=> 1-(5'-Phosphoribosyl)-5-amino-4-imidazolecarboxamide. 1-(5'-Phosphoribosyl)-5-amino-4-(N-succinocarboxamide)-imidazole <=> Fumarate + 1-(5'-Phosphoribosyl)-5-amino-4-imidazolecarboxamide (R04559, EC 4.3.2.2). Catalysed by adenylosuccinate lyase: purB (JHT90_09030).
Step 10: 1-(5'-Phosphoribosyl)-5-amino-4-imidazolecarboxamide => 1-(5'-Phosphoribosyl)-5-formamido-4-imidazolecarboxamide. 10-Formyltetrahydrofolate + 1-(5'-Phosphoribosyl)-5-amino-4-imidazolecarboxamide <=> Tetrahydrofolate + 1-(5'-Phosphoribosyl)-5-formamido-4-imidazolecarboxamide (R04560, EC 2.1.2.3). Catalysed by phosphoribosylaminoimidazolecarboxamide formyltransferase / IMP cyclohydrolase: purH (JHT90_07410).
Step 11: 1-(5'-Phosphoribosyl)-5-formamido-4-imidazolecarboxamide <=> IMP. IMP + H2O <=> 1-(5'-Phosphoribosyl)-5-formamido-4-imidazolecarboxamide (R01127, EC 3.5.4.10). Catalysed by phosphoribosylaminoimidazolecarboxamide formyltransferase / IMP cyclohydrolase: purH.

Guanine ribonucleotide biosynthesis, IMP => GDP,GTP (module M00050, complete in this genome)
Step 1: IMP => Xanthosine 5'-phosphate. IMP + NAD+ + H2O <=> Xanthosine 5'-phosphate + NADH + H+ (R01130, EC 1.1.1.205). Catalysed by IMP dehydrogenase: guaB (JHT90_07480).
Step 2: Xanthosine 5'-phosphate => GMP. ATP + Xanthosine 5'-phosphate + Ammonia <=> AMP + Diphosphate + GMP (R01230, EC 6.3.5.2). Catalysed by GMP synthase (glutamine-hydrolysing): guaA (JHT90_07475). Alternatively: ATP + Xanthosine 5'-phosphate + L-Glutamine + H2O <=> AMP + Diphosphate + GMP + L-Glutamate (R01231, EC 6.3.5.2). Catalysed by GMP synthase (glutamine-hydrolysing): guaA.
Step 3: GMP <=> GDP. ATP + GMP <=> ADP + GDP (R00332, EC 2.7.4.8). Catalysed by guanylate kinase: gmk (JHT90_13140).
Step 4: GDP <=> GTP. ATP + GDP <=> ADP + GTP (R00330, EC 2.7.4.6). Catalysed by nucleoside-diphosphate kinase: ndk (JHT90_09405).

Adenine ribonucleotide biosynthesis, IMP => ADP,ATP (module M00049, complete in this genome)
Step 1: IMP => N6-(1,2-Dicarboxyethyl)-AMP. GTP + IMP + L-Aspartate <=> GDP + Orthophosphate + N6-(1,2-Dicarboxyethyl)-AMP (R01135, EC 6.3.4.4). Catalysed by adenylosuccinate synthase: JHT90_06940.
Step 2: N6-(1,2-Dicarboxyethyl)-AMP => AMP. N6-(1,2-Dicarboxyethyl)-AMP <=> Fumarate + AMP (R01083, EC 4.3.2.2). Catalysed by adenylosuccinate lyase: purB.
Step 3: AMP <=> ADP. ATP + AMP <=> 2 ADP (R00127, EC 2.7.4.3). Catalysed by adenylate kinase: adk (JHT90_13685).
Step 4: ADP <=> ATP. ATP + NDP <=> ADP + Nucleoside triphosphate (R00331, EC 2.7.4.6). Catalysed by nucleoside-diphosphate kinase: ndk.

Deoxyribonucleotide biosynthesis, ADP/GDP/CDP/UDP => dATP/dGTP/dCTP/dUTP (module M00053, complete in this genome)
Step 1: ADP => dADP. dADP + Thioredoxin disulfide + H2O <=> Thioredoxin + ADP (R02017, EC 1.17.4.1). Catalysed by ribonucleoside-diphosphate reductase alpha chain: JHT90_07830; ribonucleoside-diphosphate reductase beta chain: JHT90_07835.
Step 2: dADP <=> dATP. ATP + dADP <=> ADP + dATP (R01137, EC 2.7.4.6). Catalysed by nucleoside-diphosphate kinase: ndk.
Step 3: New starting compound: GDP => dGDP. dGDP + Thioredoxin disulfide + H2O <=> GDP + Thioredoxin (R02019, EC 1.17.4.1). Catalysed by ribonucleoside-diphosphate reductase alpha chain: JHT90_07830; ribonucleoside-diphosphate reductase beta chain: JHT90_07835.
Step 4: dGDP <=> dGTP. ATP + dGDP <=> ADP + dGTP (R01857, EC 2.7.4.6). Catalysed by nucleoside-diphosphate kinase: ndk.
Step 5: New starting compound: CDP => dCDP. dCDP + Thioredoxin disulfide + H2O <=> Thioredoxin + CDP (R02024, EC 1.17.4.1). Catalysed by ribonucleoside-diphosphate reductase alpha chain: JHT90_07830; ribonucleoside-diphosphate reductase beta chain: JHT90_07835.
Step 6: dCDP => dCTP. ATP + dCDP <=> ADP + dCTP (R02326, EC 2.7.4.6). Catalysed by nucleoside-diphosphate kinase: ndk.
Step 7: New starting compound: UDP => dUDP. dUDP + Thioredoxin disulfide + H2O <=> Thioredoxin + UDP (R02018, EC 1.17.4.1). Catalysed by ribonucleoside-diphosphate reductase alpha chain: JHT90_07830; ribonucleoside-diphosphate reductase beta chain: JHT90_07835.
Step 8: dUDP => dUTP. ATP + dUDP <=> ADP + dUTP (R02331, EC 2.7.4.6). Catalysed by nucleoside-diphosphate kinase: ndk.

Adenine ribonucleotide degradation, AMP => Urate (module M00958, partly present)
Step 1: AMP => IMP. Reaction R00181. No gene is listed for this step.
Step 2: IMP => Inosine. IMP + H2O <=> Inosine + Orthophosphate (R01126, EC 3.1.3.5, 3.1.3.-). Catalysed by 5'/3'-nucleotidase: surE (JHT90_12955); GMP/IMP 5'-nucleotidase: yrfG (JHT90_13785).
Step 3: From the substrate of step 1: AMP => Adenosine. AMP + H2O <=> Adenosine + Orthophosphate (R00183, EC 3.1.3.5). Catalysed by 5'/3'-nucleotidase: surE.
Step 4: Adenosine => Inosine. Adenosine + H2O <=> Inosine + Ammonia (R01560, EC 3.5.4.4). Catalysed by purine-nucleoside/S-methyl-5'-thioadenosine phosphorylase / adenosine deaminase: pgeF (JHT90_03705).
Step 5: Inosine <=> Hypoxanthine. Inosine + Orthophosphate <=> Hypoxanthine + alpha-D-Ribose 1-phosphate (R01863, EC 2.4.2.1). Catalysed by purine-nucleoside/S-methyl-5'-thioadenosine phosphorylase / adenosine deaminase: pgeF; purine/pyrimidine-nucleoside phosphorylase: JHT90_10675.
Step 6: Hypoxanthine => Xanthine. Reaction R01768 or R01769. No gene is listed for this step.
Step 7: Xanthine => Urate. Reaction R02103 or R02107. No gene is listed for this step.

Guanine ribonucleotide degradation, GMP => Urate (module M00959, partly present)
Step 1: GMP => Guanosine. GMP + H2O <=> Guanosine + Orthophosphate (R01227, EC 3.1.3.5, 3.1.3.-). Catalysed by 5'/3'-nucleotidase: surE; GMP/IMP 5'-nucleotidase: yrfG.
Step 2: Guanosine <=> Guanine. Guanosine + Orthophosphate <=> Guanine + alpha-D-Ribose 1-phosphate (R02147, EC 2.4.2.1). Catalysed by purine-nucleoside/S-methyl-5'-thioadenosine phosphorylase / adenosine deaminase: pgeF; purine/pyrimidine-nucleoside phosphorylase: JHT90_10675.
Step 3: Guanine => Xanthine. Reaction R01676. No gene is listed for this step.
Step 4: Xanthine => Urate. Reaction R02103 or R02107. No gene is listed for this step.

Further reactions
5-Hydroxyisourate => 5-Hydroxy-2-oxo-4-ureido-2,5-dihydro-1H-imidazole-5-carboxylate. 5-Hydroxyisourate + H2O <=> 5-Hydroxy-2-oxo-4-ureido-2,5-dihydro-1H-imidazole-5-carboxylate (R06601, EC 3.5.2.17). Catalysed by 5-hydroxyisourate hydrolase: uraH (JHT90_00020).
D-Ribose 5-phosphate => 5-Phospho-alpha-D-ribose 1-diphosphate. ATP + D-Ribose 5-phosphate <=> AMP + 5-Phospho-alpha-D-ribose 1-diphosphate (R01049, EC 2.7.6.1). Catalysed by ribose-phosphate pyrophosphokinase: JHT90_01015.
Adenine => Hypoxanthine. Adenine + H2O <=> Hypoxanthine + Ammonia (R01244, EC 3.5.4.2). Catalysed by adenine deaminase: JHT90_04995.
Hypoxanthine => IMP. IMP + Diphosphate <=> Hypoxanthine + 5-Phospho-alpha-D-ribose 1-diphosphate (R01132, EC 2.4.2.8). Catalysed by hypoxanthine phosphoribosyltransferase: JHT90_08835.
dAMP <=> dADP. ATP + dAMP <=> ADP + dADP (R01547, EC 2.7.4.3). Catalysed by adenylate kinase: adk.
dAMP <=> Deoxyadenosine. dAMP + H2O <=> Deoxyadenosine + Orthophosphate (R02088, EC 3.1.3.5). Catalysed by 5'/3'-nucleotidase: surE.
Adenosine <=> Adenine. Adenosine + Orthophosphate <=> Adenine + alpha-D-Ribose 1-phosphate (R01561, EC 2.4.2.1). Catalysed by purine-nucleoside/S-methyl-5'-thioadenosine phosphorylase / adenosine deaminase: pgeF; purine/pyrimidine-nucleoside phosphorylase: JHT90_10675.
Xanthine => Xanthosine 5'-phosphate. Xanthosine 5'-phosphate + Diphosphate <=> Xanthine + 5-Phospho-alpha-D-ribose 1-diphosphate (R02142, EC 2.4.2.8). Catalysed by hypoxanthine phosphoribosyltransferase: JHT90_08835.
Xanthosine 5'-phosphate => Xanthosine. Xanthosine 5'-phosphate + H2O <=> Xanthosine + Orthophosphate (R02719, EC 3.1.3.5). Catalysed by 5'/3'-nucleotidase: surE.
Xanthosine <=> Xanthine. Xanthosine + Orthophosphate <=> Xanthine + alpha-D-Ribose 1-phosphate (R02297, EC 2.4.2.1). Catalysed by purine/pyrimidine-nucleoside phosphorylase: JHT90_10675.
P1,P4-Bis(5'-adenosyl)tetraphosphate => ADP. P1,P4-Bis(5'-adenosyl)tetraphosphate + H2O <=> 2 ADP (R00125, EC 3.6.1.41). Catalysed by bis(5'-nucleosyl)-tetraphosphatase (symmetrical): JHT90_12385.
ATP => 3',5'-Cyclic AMP. ATP <=> 3',5'-Cyclic AMP + Diphosphate (R00089, EC 4.6.1.1). Catalysed by adenylate cyclase: JHT90_05085.
3',5'-Cyclic AMP => AMP. 3',5'-Cyclic AMP + H2O <=> AMP (R00191, EC 3.1.4.53). Catalysed by 3',5'-cyclic-AMP phosphodiesterase: cpdA (JHT90_01050).
ATP => dATP. ATP + Formate <=> dATP + CO2 + H2O (R11634, EC 1.1.98.6). Catalysed by ribonucleoside-triphosphate reductase (formate): JHT90_02830.
Guanine => GMP. GMP + Diphosphate <=> Guanine + 5-Phospho-alpha-D-ribose 1-diphosphate (R01229, EC 2.4.2.8). Catalysed by hypoxanthine phosphoribosyltransferase: JHT90_08835.
dGTP => dGMP. dGTP + H2O <=> dGMP + Diphosphate (R01855, EC 3.6.1.-). Catalysed by XTP/dITP diphosphohydrolase: rdgB (JHT90_04910).
dGMP <=> Deoxyguanosine. dGMP + H2O <=> Deoxyguanosine + Orthophosphate (R01968, EC 3.1.3.5). Catalysed by 5'/3'-nucleotidase: surE.
dGMP <=> dGDP. ATP + dGMP <=> ADP + dGDP (R02090, EC 2.7.4.8). Catalysed by guanylate kinase: gmk.
N6-Succino-2-amino-2'-deoxyadenylate => dZMP. N6-Succino-2-amino-2'-deoxyadenylate <=> dZMP + Fumarate (R12851, EC 4.3.2.2). Catalysed by adenylosuccinate lyase: purB.
dZMP => dZDP. dZMP + ATP <=> dZDP + ADP (R12852, EC 2.7.4.8). Catalysed by guanylate kinase: gmk.
dZDP => dZTP. dZDP + ATP <=> dZTP + ADP (R12853, EC 2.7.4.6). Catalysed by nucleoside-diphosphate kinase: ndk.
dGTP => Deoxyguanosine. dGTP + H2O <=> Deoxyguanosine + Triphosphate (R01856, EC 3.1.5.1). Catalysed by dGTPase: JHT90_10495.
GTP => Guanosine 3'-diphosphate 5'-triphosphate. ATP + GTP <=> AMP + Guanosine 3'-diphosphate 5'-triphosphate (R00429, EC 2.7.6.5). Catalysed by GTP pyrophosphokinase: relA (JHT90_03240); GTP diphosphokinase / guanosine-3',5'-bis(diphosphate) 3'-diphosphatase: JHT90_13130.
Guanosine 3'-diphosphate 5'-triphosphate <=> Guanosine 3',5'-bis(diphosphate). Guanosine 3'-diphosphate 5'-triphosphate + H2O <=> Guanosine 3',5'-bis(diphosphate) + Orthophosphate (R03409, EC 3.6.1.11, 3.6.1.40). Catalysed by exopolyphosphatase / guanosine-5'-triphosphate,3'-diphosphate pyrophosphatase: ppx (JHT90_01065).
Guanosine 3',5'-bis(diphosphate) <=> GDP. Guanosine 3',5'-bis(diphosphate) + H2O <=> GDP + Diphosphate (R00336, EC 3.1.7.2). Catalysed by GTP diphosphokinase / guanosine-3',5'-bis(diphosphate) 3'-diphosphatase: JHT90_13130.
GTP => 3',5'-Cyclic GMP. GTP <=> 3',5'-Cyclic GMP + Diphosphate (R00434, EC 4.6.1.1). Catalysed by adenylate cyclase: JHT90_05085.
GTP => dGTP. GTP + Formate <=> dGTP + CO2 + H2O (R11633, EC 1.1.98.6). Catalysed by ribonucleoside-triphosphate reductase (formate): JHT90_02830.
IDP <=> ITP. ATP + IDP <=> ADP + ITP (R00722, EC 2.7.4.6). Catalysed by nucleoside-diphosphate kinase: ndk.
ITP => IMP. ITP + H2O <=> IMP + Diphosphate (R00720, EC 3.6.1.66). Catalysed by XTP/dITP diphosphohydrolase: rdgB.
ADP-ribose => D-Ribose 5-phosphate. ADP-ribose + H2O <=> AMP + D-Ribose 5-phosphate (R01054, EC 3.6.1.13, 3.6.1.-). Catalysed by ADP-ribose diphosphatase: JHT90_14585; ADP compounds hydrolase: nudE (JHT90_13790).
XTP => Xanthosine 5'-phosphate. XTP + H2O <=> Xanthosine 5'-phosphate + Diphosphate (R02720, EC 3.6.1.66). Catalysed by XTP/dITP diphosphohydrolase: rdgB.
dIDP <=> dITP. ATP + dIDP <=> ADP + dITP (R03530, EC 2.7.4.6). Catalysed by nucleoside-diphosphate kinase: ndk.
dITP => 2'-Deoxyinosine 5'-phosphate. dITP + H2O <=> 2'-Deoxyinosine 5'-phosphate + Diphosphate (R03531, EC 3.6.1.66). Catalysed by XTP/dITP diphosphohydrolase: rdgB.
3'-AMP => Adenosine. 3'-AMP + H2O <=> Adenosine + Orthophosphate (R01562, EC 3.1.3.6). Catalysed by 5'/3'-nucleotidase: surE.
Guanosine 3'-phosphate => Guanosine. Guanosine 3'-phosphate + H2O <=> Guanosine + Orthophosphate (R02148, EC 3.1.3.6). Catalysed by 5'/3'-nucleotidase: surE.
Sulfate => Adenylyl sulfate. ATP + Sulfate <=> Diphosphate + Adenylyl sulfate (R00529, EC 2.7.7.4). Catalysed by bifunctional enzyme CysN/CysC: cysN (JHT90_01455); sulfate adenylyltransferase subunit 2: cysD (JHT90_01450).
Adenylyl sulfate => 3'-Phosphoadenylyl sulfate. ATP + Adenylyl sulfate <=> ADP + 3'-Phosphoadenylyl sulfate (R00509, EC 2.7.1.25). Catalysed by adenylylsulfate kinase: cysC (JHT90_01730); bifunctional enzyme CysN/CysC: cysN.

Modules complete in this genome
De novo purine biosynthesis, PRPP + glutamine => IMP (M00048)
Adenine ribonucleotide biosynthesis, IMP => ADP,ATP (M00049)
Guanine ribonucleotide biosynthesis, IMP => GDP,GTP (M00050)
Deoxyribonucleotide biosynthesis, ADP/GDP/CDP/UDP => dATP/dGTP/dCTP/dUTP (M00053)
PRPP biosynthesis, ribose-5P => PRPP (M00005)
